Protein biosynthesis > mRNA quality control > NMD Nonsense-Mediated Decay > eRF1-eRF3 aberrant mRNA detection complex > GTPase component eRF3
Ananas comosus, MapMan bin assignment (PLAZA 5.0)

Identifier: 17.3.2.1.2
Parent bin: Protein biosynthesis > mRNA quality control > NMD Nonsense-Mediated Decay > eRF1-eRF3 aberrant mRNA detection complex

Genes assigned to this bin (1):
- LOC109707203 (eukaryotic peptide chain release factor GTP-binding subunit ERF3A)
